neoxanthin biosynthesis

Organism: Cajanus Cajan
Source: PigeonpeaCyc enzyme list, placed on PMN pathways by enzyme name (computationally predicted pathway/genome database)

Identifier: PWY-6809
Pathway class: C40 Carotenoid Biosynthesis
Linked pathways: violaxanthin -> violaxanthin, antheraxanthin and zeaxanthin interconversion
Expected taxonomic range: Viridiplantae
References: PMID 11029576, 11094161

Summary (from the reference record of this pathway):
Neoxanthin is an allenic xanthophyll recognized as the last product of carotenoid synthesis in green plants [PMID 11029576]. Neoxanthin is believed to play two key roles: i) it is a part of the light-harvesting complex (LHC) ii) it is a precursor to the plant growth hormone abscisic acid (ABA) [PMID 11094161]. Loss of neoxanthin in parasitic plants like Cuscuta, and its impact on LHC, is under investigations [PMID 14610095]. Neoxanthin synthase catalyzes the conversion of the di-epoxidated precursor violaxanthin into trans-neoxanthin. The enzyme has been isolated from Solanum tuberosum (potato) and Solanum lycopersicum (tomato)" [PMID 11029576].

Reaction steps:
1. violaxanthin => trans-neoxanthin (EC 5.3.99.9; RXN1F-155)
   enzyme: neoxanthin synthase, encoded by CAJAN_14472.1, CAJAN_22208.1
2. trans-neoxanthin => 9'-cis-neoxanthin (EC 5.2.1; RXN-8074)
   no enzyme is linked to this step in the database

Genes (2): CAJAN_14472.1, CAJAN_22208.1
